AMP biosynthesis via de novo pathway in Kluyveromyces dobzhanskii CBS 2104

Class: Purine metabolism. Proteins placed by automatic annotation (unreviewed entries).

Sub-pathway: AMP from IMP
Step 1 of 2: adenylosuccinate synthase (EC 6.3.4.4). Genes: KLDO_g2377 (A0A0A8L772)
  IMP + L-aspartate + GTP = N(6)-(1,2-dicarboxyethyl)-AMP + GDP + phosphate + 2 H(+) [RHEA:15753]
Step 2 of 2: adenylosuccinate lyase (EC 4.3.2.2). Genes: KLDO_g4175 (A0A0A8LCU6)
  (2S)-2-[5-amino-1-(5-phospho-beta-D-ribosyl)imidazole-4-carboxamido]succinate = 5-amino-1-(5-phospho-beta-D-ribosyl)imidazole-4-carboxamide + fumarate [RHEA:23920]
  N(6)-(1,2-dicarboxyethyl)-AMP = fumarate + AMP [RHEA:16853]
